# O-Antigen nucleotide sugar biosynthesis - Treponema putidum
KEGG pathway tpk00541
Organism: Treponema putidum (Prokaryotes > Bacteria > Spirochaetota > Treponema)
The steps and any description are KEGG's general ones. This genome's genes are matched to them by orthology.
Class: Metabolism > Glycan biosynthesis and metabolism

The O-antigen is a repetitive glycan polymer with a repeat unit of two to six sugar residues, and comprises the outermost and immunogenic domain of the lipopolysaccharide (map00540). Most of the sugar residues are derived from nucleotide sugars and the genes for their biosynthesis seem to be well conserved among Gram-negative bacterial species. They include UDP-sugars synthesized from Glc-1P via UDP-Glc or from GlcNAc-1P via UDP-GlcNAc, GDP-sugars synthesized from Fru-6P via GDP-Man, and dTDP-sugars and CDP-sugars synthesized from Glc-1P via dTDP-Glc and CDP-Glc, respectively. CMP-sugars are also synthesized from UDP-GlcNAc. The O-antigen nucleotide sugar biosynthesis genes often form gene clusters with glycosyltransferase genes and other processing genes such as for translocation and polymerization.

dTDP-L-Rha biosynthesis, Glc-1P => dTDP-L-Rha (module M00793, partly present):
Step 1: D-Glucose 1-phosphate => dTDP-glucose. dTTP + D-Glucose 1-phosphate <=> Diphosphate + dTDP-glucose (R02328, EC 2.7.7.24). Catalysed by glucose-1-phosphate thymidylyltransferase: JO40_09970.
Step 2: dTDP-glucose => dTDP-4-oxo-6-deoxy-D-glucose. dTDP-glucose <=> dTDP-4-oxo-6-deoxy-D-glucose + H2O (R06513, EC 4.2.1.46). Catalysed by dTDP-glucose 4,6-dehydratase: JO40_09975.
Step 3: dTDP-4-oxo-6-deoxy-D-glucose => dTDP-4-dehydro-beta-L-rhamnose. Reaction R06514. No gene is listed for this step.
Step 4: dTDP-4-dehydro-beta-L-rhamnose => dTDP-L-rhamnose. Reaction R02777. No gene is listed for this step.

CDP-Abe biosynthesis, Glc-1P => CDP-Abe (module M01030, partly present):
Step 1: D-Glucose 1-phosphate <=> CDP-glucose. CTP + D-Glucose 1-phosphate <=> Diphosphate + CDP-glucose (R00956, EC 2.7.7.33). Catalysed by glucose-1-phosphate cytidylyltransferase: JO40_09795.
Step 2: CDP-glucose => CDP-4-dehydro-6-deoxy-D-glucose. CDP-glucose <=> CDP-4-dehydro-6-deoxy-D-glucose + H2O (R02426, EC 4.2.1.45). Catalysed by CDP-glucose 4,6-dehydratase: JO40_09800.
Step 3: CDP-4-dehydro-6-deoxy-D-glucose => CDP-4-dehydro-3,6-dideoxy-D-glucose. Reaction R03391 or R03392. No gene is listed for this step.
Step 4: CDP-4-dehydro-3,6-dideoxy-D-glucose => CDP-abequose. Reaction R08711. No gene is listed for this step.

Further reactions:
* UDP-glucose => UDP-glucuronate. UDP-glucose + H2O + 2 NAD+ <=> UDP-glucuronate + 2 NADH + 2 H+ (R00286, EC 1.1.1.22). Catalysed by UDPglucose 6-dehydrogenase: JO40_09845.
* UDP-N-acetyl-alpha-D-glucosamine <=> UDP-N-acetyl-D-mannosamine (R00420, EC 5.1.3.14). Catalysed by UDP-N-acetylglucosamine 2-epimerase (non-hydrolysing): JO40_09780.

Other genes on the map:
* JO40_10930: UDP-galactose-4-epimerase [K01784; EC 5.1.3.2]

Compounds on the reference map, across all species:
UDP-glucose; UDP-N-acetyl-alpha-D-glucosamine; UDP-alpha-D-galactose; D-Fructose 6-phosphate; GDP-mannose; D-Glucose 1-phosphate; CMP-N-acetylneuraminate; UDP-glucuronate; UDP-N-acetyl-D-galactosamine; N-Acetylneuraminate; D-Mannose 6-phosphate; GDP-L-fucose; CDP-glucose; UDP-D-galacturonate; D-Mannose 1-phosphate; N-Acetyl-D-mannosamine; dTDP-4-dehydro-beta-L-rhamnose; dTDP-glucose; UDP-N-acetyl-D-mannosamine; CDP-4-dehydro-6-deoxy-D-glucose; GDP-4-dehydro-6-deoxy-D-mannose; CDP-abequose; UDP-L-iduronate; GDP-6-deoxy-D-talose; GDP-6-deoxy-D-mannose; dTDP-6-deoxy-beta-L-talose; dTDP-L-rhamnose; CDP-3,6-dideoxy-D-glucose; CDP-3,6-dideoxy-D-mannose; UDP-alpha-D-galactofuranose; dTDP-4-amino-4,6-dideoxy-D-glucose; CDP-4-dehydro-3,6-dideoxy-D-glucose; dTDP-4-amino-4,6-dideoxy-D-galactose; N-Acetyl-alpha-D-glucosamine 1-phosphate; UDP-N-acetyl-2-amino-2-deoxy-D-glucuronate; UDP-2-acetamido-4-dehydro-2,6-dideoxyglucose; UDP-2-acetamido-4-amino-2,4,6-trideoxy-alpha-D-glucose; dTDP-4-acetamido-4,6-dideoxy-D-glucose; UDP-N-acetyl-D-mannosaminouronate; dTDP-D-fucose; dTDP-4-oxo-6-deoxy-D-glucose; dTDP-3-oxo-6-deoxy-D-glucose; dTDP-3-amino-3,6-dideoxy-D-glucose; UDP-N-acetyl-D-galactosaminuronic acid; CDP-4-dehydro-3,6-dideoxy-D-glucose epimer; CDP-ascarylose; UDP-2,3-diacetamido-2,3-dideoxy-alpha-D-glucuronate; UDP-2,3-diacetamido-2,3-dideoxy-alpha-D-mannuronate; UDP-2-acetamido-2,6-dideoxy-beta-L-arabino-hexos-4-ulose; dTDP-3-amino-3,6-dideoxy-alpha-D-galactopyranose; dTDP-3-dehydro-6-deoxy-alpha-D-galactopyranose; UDP-4-amino-4,6-dideoxy-N-acetyl-beta-L-altrosamine; UDP-2,4-bis(acetamido)-2,4,6-trideoxy-beta-L-altropyranose; 2,4-Bis(acetamido)-2,4,6-trideoxy-beta-L-altropyranose; Pseudaminic acid; CMP-pseudaminic acid; dTDP-3-acetamido-3,6-dideoxy-alpha-D-galactopyranose; UDP-2-acetamido-3-amino-2,3-dideoxy-alpha-D-glucuronate; UDP-2-acetamido-2-deoxy-alpha-D-ribo-hex-3-uluronate; dTDP-4-acetamido-4,6-dideoxy-alpha-D-galactose; GDP-4-dehydro-3,6-dideoxy-alpha-D-mannose; GDP-beta-L-colitose; GDP-4-amino-4,6-dideoxy-alpha-D-mannose; GDP-4-acetamido-4,6-dideoxy-alpha-D-mannose; dTDP-alpha-D-fucofuranose; UDP-2-acetamido-2,6-dideoxy-beta-L-talose; UDP-2-acetamido-2,6-dideoxy-beta-L-lyxo-4-hexulose; UDP-N-acetyl-beta-L-fucosamine; UDP-2-acetamido-2-deoxy-alpha-D-galacturonamide; UDP-2,3-dideoxy-2-acetamido-3-acetamidino-alpha-D-mannuronic acid; UDP-2-acetamido-4-(D-alanylamino)-2,4,6-trideoxy-alpha-D-glucopyranose; UDP-2-acetamido-4-(D-alanylamino)-2,4,6-trideoxy-alpha-D-mannopyranose; 2-Acetamido-4-(D-alanylamino)-2,4,6-trideoxy-D-mannopyranose; 5-N-Acetyl-7-N-(D-alanyl)-legionaminic acid; CMP-5-N-acetyl-7-N-(D-alanyl)-legionaminic acid; UDP-2,4-diacetamido-2,4,6-trideoxy-beta-L-idose; UDP-2,4-diacetamido-2,4,6-trideoxy-beta-L-gulose; 2,4-Diacetamido-2,4,6-trideoxy-beta-L-gulose; 5,7-Diacetamido-3,5,7,9-tetradeoxy-L-glycero-D-galacto-non-2-ulosonic acid; CMP-5,7-diacetamido-3,5,7,9-tetradeoxy-L-glycero-D-galacto-non-2-ulosonic acid; dTDP-3-acetamido-3,6-dideoxy-alpha-D-glucose; UDP-2-acetamido-2,6-dideoxy-beta-L-mannose; UDP-2-acetamido-2,6-dideoxy-beta-L-glucose; UDP-2-acetamido-2,6-dideoxy-alpha-D-galactose; UDP-2-acetamido-2,6-dideoxy-alpha-D-glucose; UDP-2,6-dideoxy-2-acetamidino-beta-L-galactose; UDP-4-amino-4,6-dideoxy-N-acetyl-beta-L-idosamine; GDP-N-formyl-alpha-D-perosamine; UDP-2-acetamido-4-amino-2,4,6-trideoxy-D-galactose; UDP-2-acetamido-2-deoxy-L-altruronic acid

Related pathways:
* Amino sugar and nucleotide sugar metabolism
